Organism: Streptomyces griseoviridis. Proteins placed by automatic annotation (unreviewed entries).

Other members. Genes: DDJ31_28560 (A0A3S9ZAL8)

Pathway: mycobactin biosynthesis (siderophore biosynthesis) in Streptomyces griseoviridis.
